Pentose phosphate pathway in Corynebacterium falsenii

Class: Carbohydrate degradation. Proteins placed by automatic annotation (unreviewed entries).

Sub-pathway: D-glyceraldehyde 3-phosphate and beta-D-fructose 6-phosphate from D-ribose 5-phosphate and D-xylulose 5-phosphate (non-oxidative stage)
Step 2 of 3: transaldolase (EC 2.2.1.2). Genes: tal (D3M95_03925, A0A418Q827)
  D-sedoheptulose 7-phosphate + D-glyceraldehyde 3-phosphate = D-erythrose 4-phosphate + beta-D-fructose 6-phosphate [RHEA:17053]

Sub-pathway: D-ribulose 5-phosphate from D-glucose 6-phosphate (oxidative stage)
Step 1 of 3: glucose-6-phosphate dehydrogenase (NADP(+)) (EC 1.1.1.49); glucose-6-phosphate dehydrogenase [NAD(P)(+)] (EC 1.1.1.363). Genes: zwf (D3M95_03930, A0A418Q8G8)
  D-glucose 6-phosphate + NADP(+) = 6-phospho-D-glucono-1,5-lactone + NADPH + H(+) [RHEA:15841]
Step 2 of 3: 6-phosphogluconolactonase (EC 3.1.1.31). Genes: pgl (D3M95_03940, A0A418Q844)
  6-phospho-D-glucono-1,5-lactone + H2O = 6-phospho-D-gluconate + H(+) [RHEA:12556]
Step 3 of 3: phosphogluconate dehydrogenase (NADP(+)-dependent, decarboxylating) (EC 1.1.1.44). Genes: D3M95_03520 (A0A418Q800)
  6-phospho-D-gluconate + NADP(+) = D-ribulose 5-phosphate + CO2 + NADPH [RHEA:10116]
